Monoterpenoid biosynthesis - Andrographis paniculata
KEGG pathway apan00902
Organism: Andrographis paniculata (Eukaryotes > Plants > Eudicots > Acanthus family)
Genes are placed on KEGG's reference pathway by orthology. The organism may not use every step.
Class: Metabolism > Metabolism of terpenoids and polyketides

Monoterpenoids (C10 terpenoids) are a group of terpenoids consisting of two isoprene units. They are derived from geranyl diphosphate (GPP). Most monoterpenoids are volatile oils with highly distinctive aromas and flavors, such as essential oils, turpentine, and oleoresins of coniferous plants. This map shows some examples. The monoterpene ketone l-menthone is specifically converted to l-menthol and d-neomenthol in mature peppermint leaves. The iridoids constitute a family of highly oxygenated monoterpenes, mixtures of which are present in many medicinal plants, such as valerian. They are derived from geraniol or nerol via oxidation of a terminal methyl group. The cyclopentane ring of loganin can itself be cleaved in a further P450-dependent step, leading to secologanin, which provides the carbon skeleton for many powerfully bioactive secondary metabolites of indole alkaloids.

Reactions
- (6E)-8-Hydroxygeraniol => (6E)-8-Oxogeranial. (6E)-8-Hydroxygeraniol + 2 NADP+ <=> (6E)-8-Oxogeranial + 2 NADPH + 2 H+ (R08499, EC 1.1.1.324). Catalysed by 8-hydroxygeraniol dehydrogenase: 127242092, 127248753, 127248879, 127256931, 127256932, 127258528.
- cis-trans-Nepetalactol => 7-Deoxyloganetic alcohol. cis-trans-Nepetalactol + [Reduced NADPH---hemoprotein reductase] + Oxygen <=> 7-Deoxyloganetic alcohol + [Oxidized NADPH---hemoprotein reductase] + H2O (R12231, EC 1.14.14.161). Catalysed by nepetalactol monooxygenase: 127251352, 127251997.
- 7-Deoxyloganetic alcohol => Iridotrial. 7-Deoxyloganetic alcohol + [Reduced NADPH---hemoprotein reductase] + Oxygen <=> Iridotrial + [Oxidized NADPH---hemoprotein reductase] + 2 H2O (R12253, EC 1.14.14.161). Catalysed by nepetalactol monooxygenase: 127251352, 127251997.
- Iridotrial => 7-Deoxyloganetate. Iridotrial + [Reduced NADPH---hemoprotein reductase] + Oxygen <=> 7-Deoxyloganetate + [Oxidized NADPH---hemoprotein reductase] + H2O (R12182, EC 1.14.14.161). Catalysed by nepetalactol monooxygenase: 127251352, 127251997.
- (-)-Menthone => (+)-Neomenthol. (+)-Neomenthol + NADP+ <=> (-)-Menthone + NADPH + H+ (R02548, EC 1.1.1.208). Catalysed by (+)-neomenthol dehydrogenase: 127255348, 127255438, 127255598, 127259198, 127261960, 127262028, 127262263, 127262264, 127262298, 127262446, 127262601, 127262942, 127262952, 127263341.

Compounds on the reference map, across all species
Geranyl diphosphate; (-)-Menthol; (S)-Limonene; (+)-Neomenthol; (+)-Camphor; (-)-Menthone; 6-Oxocineole; (-)-trans-Carveol; (-)-trans-Isopiperitenol; Loganin; Geraniol; Loganate; (+)-Borneol; (-)-Carvone; Secologanin; Secologanate; (-)-endo-Fenchol; (-)-Perillyl alcohol; Sabinene hydrate; (-)-Isopiperitenone; 6-endo-Hydroxycineole; (+)-Bornyl diphosphate; (6E)-8-Hydroxylinalool; 1,6,6-Trimethyl-2,7-dioxabicyclo[3.2.2]nonan-3-one; 4,5-Dihydro-5,5-dimethyl-4-(3-oxobutyl)furan-2(3H)-one; Iridotrial; Deoxyloganin; Myrcene; (R)-Limonene; (+)-Camphene; (-)-Camphene; (-)-beta-Pinene; (-)-alpha-Pinene; Asperuloside; Gentiopicrin; cis-trans-Nepetalactol; 1,8-Cineole; Pulegone; (+)-3-Carene; (+)-(S)-Carvone; (-)-Linalool; (+)-Linalool; (-)-alpha-Terpineol; (+)-trans-Carveol; 7-Deoxyloganate; 10-Deoxygeniposidic acid; Geniposidic acid; (+)-cis-Isopulegone; (+)-Isomenthone; (6E)-8-Hydroxygeraniol; (6E)-8-Oxogeranial; (+)-Menthofuran; (4R,7S)-7-Isopropyl-4-methyloxepan-2-one; (6E)-8-Oxolinalool; 7-Deoxyloganetate; 7-Deoxyloganetin; (R)-Ipsdienol; Ipsdienone; Geranyl phosphate; 7-Deoxyloganetic alcohol; (S)-8-Oxocitronellyl enol

Related pathways
- Terpenoid backbone biosynthesis
